Clusters of the STRING functional association network
Organism: Emergencia timonensis
Each line gives the genes, then the name.

DW099_15705, DW099_15710, DW099_15715, DW099_15720, DW099_15730, DW099_15735, DW099_15740, DW099_18065, DW099_12130, DW099_12135, DW099_12140, DW099_12145, DW099_18475, DW099_18480, DW099_18485, DW099_18490, DW099_14325, DW099_14275, DW099_14270, DW099_14265, DW099_14260, DW099_14255, DW099_14195, DW099_00580, DW099_01280, DW099_01285, DW099_01355, DW099_02475, DW099_05625, DW099_05925, DW099_05945, DW099_06220, DW099_06225, DW099_06230, DW099_06235, GCA_900086585_03702, DW099_09180, DW099_09340, DW099_09345, DW099_09350, DW099_09355, DW099_09360, DW099_09365 -> Mixed, incl. Purine catabolism regulatory protein-like family, and Protein of unknown function DUF917
DW099_15705, DW099_15710, DW099_15715, DW099_15720, DW099_15730, DW099_15735, DW099_15740, DW099_18065, DW099_12130, DW099_12135, DW099_12140, DW099_12145, DW099_18475, DW099_18480, DW099_18485, DW099_18490, DW099_14325, DW099_14275, DW099_14270, DW099_14265, DW099_14260, DW099_14255, DW099_14195, DW099_00580, DW099_01280, DW099_01285, DW099_01355, DW099_02475, DW099_05625, DW099_05925, DW099_05945, DW099_06220, DW099_06225, DW099_06230, DW099_06235, GCA_900086585_03702, DW099_09180, DW099_09365 -> Mixed, incl. Purine catabolism regulatory protein-like family, and Protein of unknown function DUF917
DW099_15705, DW099_15710, DW099_15715, DW099_15730, DW099_15735, DW099_15740, DW099_18065, DW099_12130, DW099_12135, DW099_12140, DW099_12145, DW099_18480, DW099_18485, DW099_18490, DW099_14275, DW099_14270, DW099_14265, DW099_14260, DW099_14255, DW099_14195, DW099_00580, DW099_01280, DW099_01285, DW099_01355, DW099_02475, DW099_06220, DW099_06225, DW099_06230, DW099_06235, DW099_09365 -> Mixed, incl. Protein of unknown function DUF917, and Cytosine permease
DW099_12130, DW099_12135, DW099_12140, DW099_12145, DW099_18490, DW099_14275, DW099_14270, DW099_14265, DW099_14260, DW099_14255, DW099_14195, DW099_00580, DW099_01280, DW099_01285, DW099_01355, DW099_02475, DW099_06220, DW099_06225, DW099_06230, DW099_06235, DW099_09365 -> Mixed, incl. Protein of unknown function DUF917, and Cytosine permease
DW099_18490, DW099_14275, DW099_14270, DW099_14265, DW099_14260, DW099_14255, DW099_00580, DW099_02475, DW099_06220, DW099_06225, DW099_06230, DW099_06235, DW099_09365 -> Protein of unknown function DUF917, and Cytosine permease
DW099_18490, DW099_00580, DW099_02475, DW099_06220, DW099_06225, DW099_06230, DW099_06235, DW099_09365 -> Protein of unknown function DUF917, and Cytosine permease
DW099_14275, DW099_14270, DW099_14265, DW099_14260, DW099_14255 -> Protein of unknown function DUF917, and Peptidase M29
DW099_15705, DW099_15710, DW099_15715, DW099_15730, DW099_15735, DW099_15740 -> Mixed, incl. OPT oligopeptide transporter protein, and Peptidase M29
DW099_15720, DW099_18475, DW099_14325, DW099_05625, DW099_05925, DW099_05945, GCA_900086585_03702, DW099_09180 -> Purine catabolism regulatory protein-like family
DW099_09340, DW099_09345, DW099_09350, DW099_09355, DW099_09360 -> Asp/Glu/Hydantoin racemase, and Peptidase M20C, Xaa-His dipeptidase
DW099_14320, DW099_14315, DW099_14310, DW099_14305, DW099_14300 -> Asp/Glu/hydantoin racemase, and Cytosine transport
DW099_05680, DW099_05685, DW099_05690, DW099_05695, DW099_05700 -> Mixed, incl. Protein of unknown function DUF1805, and Cytosine transport
DW099_15690, DW099_15700, hutH, hutU, hutI, DW099_11365, ftcD, DW099_16415, DW099_16410, speB, DW099_18800, DW099_18805, DW099_18850, DW099_18855, GCA_900086585_01469, DW099_18960, DW099_18965, DW099_18970, DW099_15180, DW099_15175, DW099_15065, DW099_15055, DW099_15050, DW099_15045, hutG -> Mixed, incl. Formate metabolic process, and Ureohydrolase
DW099_15690, DW099_15700, hutH, hutU, hutI, DW099_11365, ftcD, DW099_18960, DW099_18965, DW099_18970, DW099_15180, DW099_15175, DW099_15065, DW099_15055, DW099_15050, DW099_15045, hutG -> Mixed, incl. Formate metabolic process, and Major facilitator superfamily
DW099_15690, DW099_15700, hutH, hutU, hutI, DW099_11365, ftcD, DW099_15180, DW099_15175, hutG -> Mixed, incl. Histidine metabolism, and Response to cold
hutH, hutU, hutI, DW099_11365, ftcD -> Histidine metabolism, and Cyclodeaminase/cyclohydrolase
speB, DW099_18800, DW099_18805, DW099_18850, DW099_18855, GCA_900086585_01469 -> Mixed, incl. CheW-like domain superfamily, and Ureohydrolase
nnrD, rph, DW099_04630, DW099_19675, folE, DW099_06295, folP, folK, nnrE, rnr, ribD, ribE, ribBA, ribH, DW099_09055 -> Mixed, incl. Riboflavin metabolic process, and Exoribonuclease activity
DW099_10460, DW099_10465, aroF, aroB, DW099_10480 -> Mixed, incl. NeuB family, and 3-dehydroquinate synthase AroB
ribD, ribE, ribBA, ribH, DW099_09055 -> Riboflavin metabolic process
nhaC, DW099_15975, nhaC-3, nhaC-9, DW099_11410, DW099_12855, DW099_12860, nhaC-10, GCA_900086585_01146, DW099_12870, DW099_12875, DW099_12880, DW099_12885, DW099_12890, DW099_12895, DW099_18495, DW099_18500, DW099_14210, nhaC-11, DW099_14200, DW099_13725, DW099_13720, DW099_13510, DW099_13505, DW099_13500, DW099_13495, DW099_13490, DW099_13485, DW099_13480, DW099_13475, DW099_13455, DW099_13450, DW099_13445, DW099_13440, DW099_02510, DW099_04905, DW099_04910, DW099_04920, DW099_05540, DW099_05570, DW099_05575, DW099_05580, DW099_05585 -> Mixed, incl. Na+/H+ antiporter, NhaC-like, C-terminal, and Lactose permease-like
DW099_15975, DW099_12855, DW099_12860, nhaC-10, GCA_900086585_01146, DW099_12870, DW099_12875, DW099_12880, DW099_12885, DW099_12890, DW099_12895, DW099_18495, DW099_18500, DW099_13725, DW099_13720, DW099_13510, DW099_13505, DW099_13500, DW099_13495, DW099_13490, DW099_13485, DW099_13480, DW099_13475, DW099_13455, DW099_13450, DW099_13445, DW099_13440, DW099_02510, DW099_05540, DW099_05570, DW099_05575, DW099_05580, DW099_05585 -> Mostly uncharacterized, incl. Lactose permease-like, and Peptidoglycan deacetylase PgdA-like
DW099_12855, DW099_12860, nhaC-10, GCA_900086585_01146, DW099_12870, DW099_12875, DW099_12880, DW099_12885, DW099_12890, DW099_12895, DW099_05540, DW099_05570, DW099_05575, DW099_05580, DW099_05585 -> Mixed, incl. Recombination-promoting nuclease RpnA, and Oxoprolinase family
DW099_12855, DW099_12860, nhaC-10, GCA_900086585_01146, DW099_12870, DW099_12875 -> Mixed, incl. Oxoprolinase family, and Endodeoxyribonuclease activity
DW099_05540, DW099_05570, DW099_05575, DW099_05580, DW099_05585 -> Mixed, incl. TatD related DNase, and Dienelactone hydrolase family
DW099_15975, DW099_13510, DW099_13505, DW099_13500, DW099_13495, DW099_13490, DW099_13485, DW099_13480, DW099_13475, DW099_13455, DW099_13450, DW099_13445, DW099_13440, DW099_02510 -> Mixed, incl. Lactose permease-like, and Peptidoglycan deacetylase PgdA-like
DW099_13500, DW099_13495, DW099_13490, DW099_13485, DW099_13480 -> Peptidoglycan deacetylase PgdA-like, and Flavin oxidoreductase Frp family
DW099_15975, DW099_13475, DW099_13455, DW099_13450, DW099_13445, DW099_13440, DW099_02510 -> Mixed, incl. Lactose permease-like, and C4-dicarboxylate anaerobic carrier
nhaC, nhaC-3, nhaC-9, DW099_11410, DW099_04905, DW099_04910, DW099_04920 -> Mixed, incl. Na+/H+ antiporter NhaC, and CYTH domain
DW099_15350, DW099_16160, DW099_16165, DW099_19130, DW099_17870, DW099_17875, DW099_12350, DW099_14960, DW099_14955, DW099_14950, DW099_13970, DW099_13965, DW099_13960, DW099_13955, dtd, DW099_13945, DW099_13940, DW099_13935, crcB, DW099_13925, DW099_13920, DW099_13120, DW099_13115, DW099_13110, DW099_00235, DW099_00245, DW099_04115, nhaC-14, DW099_04690, DW099_05140, DW099_05520, DW099_05525, hppA, ybaK, DW099_06815, DW099_06825, DW099_08365, DW099_08370, DW099_08375, DW099_08380, DW099_08915, DW099_08920, DW099_08925, DW099_08930, DW099_08935, DW099_08950, DW099_08955, DW099_08960, DW099_08965, DW099_08970, DW099_08980, nhaC-16, DW099_09005, DW099_09820, nrdR, DW099_09840, DW099_09850, DW099_09855, DW099_09860, GCA_900086585_04337 -> Mixed, incl. Peptidase dimerisation domain, and Domain of unknown function DUF2179
DW099_16160, DW099_16165, DW099_19130, DW099_17870, DW099_17875, DW099_12350, DW099_13120, DW099_13115, DW099_13110, DW099_04115, nhaC-14, DW099_05140, DW099_05520, DW099_05525, hppA, ybaK, DW099_06815, DW099_06825, DW099_08365, DW099_08370, DW099_08375, DW099_08380, DW099_08915, DW099_08920, DW099_08925, DW099_08930, DW099_08935, DW099_09820, nrdR, DW099_09840, DW099_09850, DW099_09855, DW099_09860, GCA_900086585_04337 -> Mixed, incl. Domain of unknown function DUF2179, and EamA domain
DW099_16160, DW099_16165, DW099_19130, DW099_12350, DW099_13120, DW099_13115, DW099_13110, DW099_08915, DW099_08920, DW099_08925, DW099_08930, DW099_08935, DW099_09820, nrdR, DW099_09840, DW099_09850, DW099_09855, DW099_09860, GCA_900086585_04337 -> Mixed, incl. Domain of unknown function DUF2179, and ABC transporter, permease
DW099_13120, DW099_13115, DW099_13110, DW099_08915, DW099_08920, DW099_08925, DW099_08935 -> Mixed, incl. Domain of unknown function DUF2179, and DNA methylase
DW099_08930, DW099_09850, DW099_09855, DW099_09860, GCA_900086585_04337 -> ABC transporter, permease, and ABC transporter
DW099_17870, DW099_17875, DW099_04115, nhaC-14, DW099_05140, DW099_05520, DW099_05525, DW099_08365, DW099_08370, DW099_08375, DW099_08380 -> Mixed, incl. EamA domain, and Prolyl-tRNA editing protein ProX/PRXD1
DW099_17870, DW099_17875, DW099_05140, DW099_05520, DW099_05525 -> Mixed, incl. Prolyl-tRNA editing protein ProX/PRXD1, and HDIG domain
DW099_15350, DW099_14960, DW099_14955, DW099_14950, DW099_13970, DW099_13965, DW099_13960, DW099_13955, dtd, DW099_13945, DW099_13940, DW099_13935, crcB, DW099_13925, DW099_13920, DW099_00235, DW099_00245, DW099_04690, DW099_08950, DW099_08955, DW099_08960, DW099_08965, DW099_08970, DW099_08980, nhaC-16, DW099_09005 -> Mixed, incl. Amidohydrolase, and C4-dicarboxylate anaerobic carrier
nnrD, rph, DW099_04630, DW099_19675, nnrE, rnr -> NADHX epimerase activity, and Exoribonuclease activity
DW099_15350, DW099_14960, DW099_14955, DW099_14950, DW099_00235, DW099_00245, DW099_04690, DW099_08950, DW099_08955, DW099_08960, DW099_08965, DW099_08970, DW099_08980, nhaC-16, DW099_09005 -> Mixed, incl. Amidohydrolase, and Dicarboxylic acid transport
DW099_08950, DW099_08955, DW099_08960, DW099_08965, DW099_08970 -> Mixed, incl. L-glutamate import, and C4-dicarboxylate anaerobic carrier
